EMBL GEMs Halomonas subterranea CGMCC 1 6495: Folate biosynthesis
Organism: Halomonas subterranea CGMCC 1 6495
3 reactions and 3 genes.
The model file names no subsystems; reactions are grouped by the subsystem or pathway that their identifiers have in BiGG, VMH, KEGG or MetaCyc, so a group may be only a fragment of its pathway.

1. Dihydroneopterin aldolase (DHNPA_1)
   Dihydroneopterin → Glycolaldehyde + 2 Amino 4 hydroxy 6 hydroxymethyl 7 8 dihydropteridine  (cytosol)
   Genes: WP_092824677.1

2. Dihydropteroate synthase (DHPS)
   4-Aminobenzoate + 2 Amino 4 hydroxy 6 hydroxymethyl 7 8 dihydropteridine → Dihydropteroate + H2O  (cytosol)
   Genes: WP_092827430.1

3. PABB, EC 2.6.1.85
   Chorismate + Ammonium → 4-amino-4-deoxychorismate + H2O  (cytosol)
   Genes: WP_092828232.1